Hydrogen sulfide biosynthesis in Bipolaris oryzae ATCC 44560

Class: Sulfur metabolism. Proteins placed by automatic annotation (unreviewed entries).

Sub-pathway: sulfite from sulfate
Step 1 of 3: sulfate adenylyltransferase (EC 2.7.7.4); adenylyl-sulfate kinase (EC 2.7.1.25). Genes: MET3 (COCMIDRAFT_34634, W6Z842)
  sulfate + ATP + H(+) = adenosine 5'-phosphosulfate + diphosphate [RHEA:18133]
  adenosine 5'-phosphosulfate + ATP = 3'-phosphoadenylyl sulfate + ADP + H(+) [RHEA:24152]
Step 2 of 3: adenylyl-sulfate kinase (EC 2.7.1.25). Genes: COCMIDRAFT_22251 (W6ZJB7)
  adenosine 5'-phosphosulfate + ATP = 3'-phosphoadenylyl sulfate + ADP + H(+) [RHEA:24152]
